# Cationic antimicrobial peptide (CAMP) resistance - Anaerocellum danielii
KEGG pathway cdan01503
Organism: Anaerocellum danielii (Prokaryotes > Bacteria > other Bacillota > Anaerocellum)
Genes are placed on KEGG's reference pathway by orthology. The organism may not use every step.
Class: Human Diseases > Drug resistance: antimicrobial

Cationic antimicrobial peptides (CAMPs) play an important role in host defense against microbial infection and are key components of the innate immune response. These are found among all classes of life ranging from prokaryotes to humans. In addition to the natural peptides, thousands of synthetic variants have been produced. CAMPs weaken the integrity of the bacterial inner and outer membranes and subsequently kill bacterial cells. On the other hand, bacteria have developed a number of mechanisms against CAMPs. These resistance mechanisms include decreased affinity to CAMPs by substitution of anionic cell surface constituents with cationic molecules; biosynthesis and crosslinking of cell envelope components; external trapping mechanisms that bind or neutralize the CAMPs by direct secretion of proteins, or the release of CAMPs binding molecules from the host cell surface; membrane efflux pumps; and production of peptidases.

[Genes]
SOJ16_000369: N-acetylmuramoyl-L-alanine amidase [K01448; EC 3.5.1.28]
SOJ16_001016: N-acetylmuramoyl-L-alanine amidase [K01448; EC 3.5.1.28]
SOJ16_001032: N-acetylmuramoyl-L-alanine amidase [K01448; EC 3.5.1.28]
SOJ16_001969: L,D-transpeptidase family protein [K19236]
SOJ16_001411: trypsin-like peptidase domain-containing protein [K04771; EC 3.4.21.107]
SOJ16_001763: S1C family serine protease [K04771; EC 3.4.21.107]
